A KEGG organism pathway
Organism: Aliiglaciecola sp. LCG003 (Prokaryotes > Bacteria > other Gammaproteobacteria > Aliiglaciecola)
Genes are placed on KEGG's reference pathway by orthology. The organism may not use every step.

Reaction sequence 1:
1) Chorismate <=> 4-Hydroxybenzoate. 4-Hydroxybenzoate + Pyruvate <=> Chorismate (R01302, EC 4.1.3.40). Catalysed by chorismate lyase: QR722_00370.
2) 4-Hydroxybenzoate + all-trans-Polyprenyl diphosphate => 4-Hydroxy-3-polyprenylbenzoate. all-trans-Polyprenyl diphosphate + 4-Hydroxybenzoate <=> 4-Hydroxy-3-polyprenylbenzoate + Diphosphate (R05000, EC 2.5.1.39). Catalysed by 4-hydroxybenzoate polyprenyltransferase: ubiA (QR722_00375).
3) 4-Hydroxy-3-polyprenylbenzoate => 2-Polyprenylphenol. 2-Polyprenylphenol + CO2 <=> 4-Hydroxy-3-polyprenylbenzoate (R04985, EC 4.1.1.98). Catalysed by 4-hydroxy-3-polyprenylbenzoate decarboxylase: ubiD (QR722_03670); flavin prenyltransferase: QR722_01125.
4) 2-Polyprenylphenol => 2-Polyprenyl-6-hydroxyphenol. 2-Polyprenylphenol + NADPH + H+ + Oxygen <=> 2-Polyprenyl-6-hydroxyphenol + NADP+ + H2O (R08768, EC 1.14.13.240). Catalysed by 2-polyprenylphenol 6-hydroxylase: QR722_04130.
5) 2-Polyprenyl-6-hydroxyphenol => 2-Polyprenyl-6-methoxyphenol. 2-Polyprenyl-6-hydroxyphenol + S-Adenosyl-L-methionine <=> 2-Polyprenyl-6-methoxyphenol + S-Adenosyl-L-homocysteine (R08769, EC 2.1.1.222). Catalysed by 2-polyprenyl-6-hydroxyphenyl methylase / 3-demethylubiquinone-9 3-methyltransferase: ubiG (QR722_08085), ubiG (QR722_09050).
6) 2-Polyprenyl-6-methoxyphenol => 2-Methoxy-6-all-trans-polyprenyl-1,4-benzoquinol. 2-Polyprenyl-6-methoxyphenol + Oxygen <=> 2-Methoxy-6-all-trans-polyprenyl-1,4-benzoquinol + H2O (R12658, EC 1.14.13.-). Catalysed by 2-octaprenyl-6-methoxyphenol hydroxylase: ubiH (QR722_04125).
7) 2-Methoxy-6-all-trans-polyprenyl-1,4-benzoquinol => 5-Methoxy-2-methyl-3-(all-trans-polyprenyl)benzene-1,4-diol. S-Adenosyl-L-methionine + 2-Methoxy-6-all-trans-polyprenyl-1,4-benzoquinol <=> S-Adenosyl-L-homocysteine + 5-Methoxy-2-methyl-3-(all-trans-polyprenyl)benzene-1,4-diol (R09737, EC 2.1.1.201). Catalysed by demethylmenaquinone methyltransferase / 2-methoxy-6-polyprenyl-1,4-benzoquinol methylase: ubiE (QR722_17530).
8) 5-Methoxy-2-methyl-3-(all-trans-polyprenyl)benzene-1,4-diol => 3-Demethylubiquinol. 5-Methoxy-2-methyl-3-(all-trans-polyprenyl)benzene-1,4-diol + Reduced acceptor + Oxygen <=> 3-Demethylubiquinol + Acceptor + H2O (R12067, EC 1.14.99.60). Catalysed by 3-demethoxyubiquinol 3-hydroxylase: QR722_11740.
9) 3-Demethylubiquinol => Ubiquinol. S-Adenosyl-L-methionine + 3-Demethylubiquinol <=> S-Adenosyl-L-homocysteine + Ubiquinol (R12657, EC 2.1.1.64). Catalysed by 2-polyprenyl-6-hydroxyphenyl methylase / 3-demethylubiquinone-9 3-methyltransferase: ubiG.

Further reactions:
Demethylmenaquinol => Menaquinol. Demethylmenaquinol + S-Adenosyl-L-methionine <=> Menaquinol + S-Adenosyl-L-homocysteine (R09736, EC 2.1.1.163). Catalysed by demethylmenaquinone methyltransferase / 2-methoxy-6-polyprenyl-1,4-benzoquinol methylase: ubiE.
Phylloquinone => Phylloquinol. Phylloquinone + NADH + H+ <=> Phylloquinol + NAD+ (R03816, EC 1.6.5.2). Catalysed by NAD(P)H dehydrogenase (quinone): wrbA (QR722_08975), wrbA (QR722_12570).
Links 2-Polyprenyl-3-methyl-6-methoxy-1,4-benzoquinone and 2-Polyprenyl-3-methyl-5-hydroxy-6-methoxy-1,4-benzoquinone. 2-Polyprenyl-3-methyl-6-methoxy-1,4-benzoquinone + Reduced acceptor + Oxygen <=> 2-Polyprenyl-3-methyl-5-hydroxy-6-methoxy-1,4-benzoquinone + Acceptor + H2O (R08775, EC 1.14.13.-). Catalysed by 3-demethoxyubiquinol 3-hydroxylase: QR722_11740.
Menaquinone => Menaquinol. Menaquinone + H+ + NADH <=> Menaquinol + NAD+ (R02964, EC 1.6.5.2). Catalysed by NAD(P)H dehydrogenase (quinone): wrbA.
3-(4-Hydroxyphenyl)pyruvate => Homogentisate. 3-(4-Hydroxyphenyl)pyruvate + Oxygen <=> Homogentisate + CO2 (R02521, EC 1.13.11.27). Catalysed by 4-hydroxyphenylpyruvate dioxygenase: hppD (QR722_13570).
2-Polyprenyl-6-methoxyphenol + Oxygen <=> 2-Polyprenyl-6-methoxy-1,4-benzoquinone + H2O (R08773, EC 1.14.13.-). Catalysed by 2-octaprenyl-6-methoxyphenol hydroxylase: ubiH.
2-Polyprenyl-6-methoxy-1,4-benzoquinone + S-Adenosyl-L-methionine <=> 2-Polyprenyl-3-methyl-6-methoxy-1,4-benzoquinone + S-Adenosyl-L-homocysteine (R08774). Catalysed by demethylmenaquinone methyltransferase / 2-methoxy-6-polyprenyl-1,4-benzoquinol methylase: ubiE.

Name of this pathway: Ubiquinone and other terpenoid-quinone biosynthesis - Aliiglaciecola sp. LCG003
KEGG pathway alii00130
Class: Metabolism > Metabolism of cofactors and vitamins

Modules complete in this genome:
Ubiquinone biosynthesis, prokaryotes, chorismate (+ polyprenyl-PP) => ubiquinol (M00117)
